Pathway: beta-Alanine metabolism - Paracoccus aminophilus
KEGG pathway pami00410
Organism: Paracoccus aminophilus (Prokaryotes > Bacteria > Alphaproteobacteria > Paracoccus)
Projected from a reference pathway through KEGG orthologs, so not all of it need apply to this organism.
Class: Metabolism > Metabolism of other amino acids

Pyrimidine degradation, uracil => beta-alanine, thymine => 3-aminoisobutanoate (module M00046, complete in this genome):
Step 1: Uracil <=> 5,6-Dihydrouracil. 5,6-Dihydrouracil + NAD+ <=> Uracil + NADH + H+ (R00977, EC 1.3.1.1). Catalysed by dihydropyrimidine dehydrogenase (NAD+) subunit PreT: JCM7686_2281; dihydropyrimidine dehydrogenase (NAD+) subunit PreA: JCM7686_2282.
Step 2: 5,6-Dihydrouracil <=> 3-Ureidopropionate. 5,6-Dihydrouracil + H2O <=> 3-Ureidopropionate (R02269, EC 3.5.2.2). Catalysed by dihydropyrimidinase: JCM7686_1615, JCM7686_pAMI1p017.
Step 3: 3-Ureidopropionate <=> beta-Alanine. 3-Ureidopropionate + H2O <=> beta-Alanine + CO2 + Ammonia (R00905, EC 3.5.1.6). Catalysed by beta-ureidopropionase / N-carbamoyl-L-amino-acid hydrolase: JCM7686_1442, JCM7686_1614, JCM7686_pAMI4p190.
Step 4: New starting compound: Thymine => (R)-5,6-Dihydrothymine. (R)-5,6-Dihydrothymine + NAD+ <=> Thymine + NADH + H+ (R11026, EC 1.3.1.1). Catalysed by dihydropyrimidine dehydrogenase (NAD+) subunit PreT: JCM7686_2281; dihydropyrimidine dehydrogenase (NAD+) subunit PreA: JCM7686_2282.
Step 5: (R)-5,6-Dihydrothymine => (R)-3-Ureidoisobutyrate. (R)-5,6-Dihydrothymine + H2O <=> (R)-3-Ureidoisobutyrate (R03055, EC 3.5.2.2). Catalysed by dihydropyrimidinase: JCM7686_1615, JCM7686_pAMI1p017.
Step 6: (R)-3-Ureidoisobutyrate => (R)-3-Amino-2-methylpropanoate. (R)-3-Ureidoisobutyrate + H2O <=> (R)-3-Amino-2-methylpropanoate + CO2 + Ammonia (R04666, EC 3.5.1.6). Catalysed by beta-ureidopropionase / N-carbamoyl-L-amino-acid hydrolase: JCM7686_1442, JCM7686_1614, JCM7686_pAMI4p190.

Further reactions:
- Propanoyl-CoA <=> Propenoyl-CoA. Electron-transferring flavoprotein + Propanoyl-CoA <=> Reduced electron-transferring flavoprotein + Propenoyl-CoA (R04432, EC 1.3.8.1). Catalysed by butyryl-CoA dehydrogenase: JCM7686_pAMI5p172.
- Propenoyl-CoA <=> 3-Hydroxypropionyl-CoA. 3-Hydroxypropionyl-CoA <=> Propenoyl-CoA + H2O (R03045, EC 4.2.1.17). Catalysed by 3-hydroxyacyl-CoA dehydrogenase / enoyl-CoA hydratase / 3-hydroxybutyryl-CoA epimerase: JCM7686_0626.
- 3-Oxopropanoate => Acetyl-CoA. 3-Oxopropanoate + CoA + NAD+ <=> Acetyl-CoA + CO2 + NADH + H+ (R00705, EC 1.2.1.18, 1.2.1.27). Catalysed by malonate-semialdehyde dehydrogenase (acetylating) / methylmalonate-semialdehyde dehydrogenase: JCM7686_0697.
- 3-Oxopropanoate => Acetyl-CoA. 3-Oxopropanoate + CoA + NADP+ <=> Acetyl-CoA + CO2 + NADPH + H+ (R00706, EC 1.2.1.18). Catalysed by malonate-semialdehyde dehydrogenase (acetylating) / methylmalonate-semialdehyde dehydrogenase: JCM7686_0697.
- beta-Alanine <=> 3-Oxopropanoate. beta-Alanine + 2-Oxoglutarate <=> 3-Oxopropanoate + L-Glutamate (R00908, EC 2.6.1.19). Catalysed by 4-aminobutyrate aminotransferase / (S)-3-amino-2-methylpropionate transaminase / 5-aminovalerate transaminase: JCM7686_3367.
- beta-Alanine => Pantothenate. ATP + (R)-Pantoate + beta-Alanine <=> AMP + Diphosphate + Pantothenate (R02473, EC 6.3.2.1). Catalysed by pantoate--beta-alanine ligase: JCM7686_pAMI5p139.
- 3-Aminopropanal => beta-Alanine. 3-Aminopropanal + NAD+ + H2O <=> beta-Alanine + NADH + H+ (R00904, EC 1.2.1.3). Catalysed by aldehyde dehydrogenase (NAD+): JCM7686_1806, JCM7686_1762, JCM7686_1061, JCM7686_3330, JCM7686_3319, JCM7686_pAMI1p045, JCM7686_pAMI6p027.
- 4-Aminobutyraldehyde => 4-Aminobutanoate. 4-Aminobutyraldehyde + NAD+ + H2O <=> 4-Aminobutanoate + NADH + H+ (R02549, EC 1.2.1.3). Catalysed by aldehyde dehydrogenase (NAD+): JCM7686_1806, JCM7686_1762, JCM7686_1061, JCM7686_3330, JCM7686_3319, JCM7686_pAMI1p045, JCM7686_pAMI6p027.

Modules complete in this genome:
- Pyrimidine degradation, uracil => beta-alanine, thymine => 3-aminoisobutanoate (M00046)
